Target: Hhat
Organism: Mus musculus (translated from human by orthology)
Evidence: text mining, prediction, high-throughput screens or automatic expansion of pathway diagrams; not curated as such by hand
Identifier: Q8BMT9
Protein name: Protein-cysteine N-palmitoyltransferase HHAT

Text-mined or predicted regulation:
1. Kmt2b induces transcription of Hhat [ExTRI; PMID 9118942]
2. Prdm14 (PR domain zinc finger protein 14) regulates transcription of Hhat [PAZAR, DoRothEA confidence D; PMID 20953172]
3. Stat1 regulates transcription of Hhat [PAZAR, DoRothEA confidence D; PMID 17558387]
4. Transcription factors without a cited paper, each regulates transcription of Hhat: Cebpa, Ctcf, E2f1, E2f4, Egr1, Ets1, Fos, Foxa1, Gata3, Hnf4a, Spi1, Tal1, Tfap2c [PAZAR, DoRothEA confidence D]; Esr1 [ARACNe-GTEx, PAZAR, DoRothEA confidence D]; Gata2 [JASPAR, PAZAR, DoRothEA confidence C]; Mitf [PAZAR, ReMap, DoRothEA confidence B]; Tp63 [ReMap, DoRothEA confidence D]